Pathway: Monobactam biosynthesis - Cognaticolwellia beringensis
KEGG pathway cber00261
Organism: Cognaticolwellia beringensis (Prokaryotes > Bacteria > other Gammaproteobacteria > Cognaticolwellia)
The steps and any description are KEGG's general ones. This genome's genes are matched to them by orthology.
Class: Metabolism > Biosynthesis of other secondary metabolites

Reactions:
* L-Aspartate => 4-Phospho-L-aspartate. ATP + L-Aspartate <=> ADP + 4-Phospho-L-aspartate (R00480, EC 2.7.2.4). Catalysed by aspartate kinase: B5D82_18335; bifunctional aspartokinase / homoserine dehydrogenase 1: B5D82_11785; bifunctional aspartokinase / homoserine dehydrogenase 2: B5D82_09880.
* Sulfate => Adenylyl sulfate. ATP + Sulfate <=> Diphosphate + Adenylyl sulfate (R00529, EC 2.7.7.4). Catalysed by sulfate adenylyltransferase subunit 1: B5D82_01970; sulfate adenylyltransferase subunit 2: B5D82_01960.
* Pyruvate + L-Aspartate 4-semialdehyde => (2S,4S)-4-Hydroxy-2,3,4,5-tetrahydrodipicolinate. L-Aspartate 4-semialdehyde + Pyruvate <=> (2S,4S)-4-Hydroxy-2,3,4,5-tetrahydrodipicolinate + H2O (R10147, EC 4.3.3.7). Catalysed by 4-hydroxy-tetrahydrodipicolinate synthase: dapA (B5D82_03850), B5D82_06660.
* (2S,4S)-4-Hydroxy-2,3,4,5-tetrahydrodipicolinate => 2,3,4,5-Tetrahydrodipicolinate. 2,3,4,5-Tetrahydrodipicolinate + NAD+ + H2O <=> (2S,4S)-4-Hydroxy-2,3,4,5-tetrahydrodipicolinate + NADH + H+ (R04198, EC 1.17.1.8). Catalysed by 4-hydroxy-tetrahydrodipicolinate reductase: B5D82_05630.
* (2S,4S)-4-Hydroxy-2,3,4,5-tetrahydrodipicolinate => 2,3,4,5-Tetrahydrodipicolinate. 2,3,4,5-Tetrahydrodipicolinate + NADP+ + H2O <=> (2S,4S)-4-Hydroxy-2,3,4,5-tetrahydrodipicolinate + NADPH + H+ (R04199, EC 1.17.1.8). Catalysed by 4-hydroxy-tetrahydrodipicolinate reductase: B5D82_05630.

Other genes on the map:
* B5D82_13040: aspartate-semialdehyde dehydrogenase [K00133; EC 1.2.1.11]
